FoxO signaling pathway - Rhinichthys klamathensis goyatoka (western speckled dace)
KEGG pathway rkg04068
Organism: Rhinichthys klamathensis goyatoka (western speckled dace) (Eukaryotes > Animals > Fishes > Cypriniformes)
Genes are placed on KEGG's reference pathway by orthology. The organism may not use every step.
Class: Environmental Information Processing > Signal transduction

Interactions and regulation (reference wiring, genes placed by orthology):
* Key: -> activation, -| inhibition, => induced expression, =| repressed expression, --- binding, -+- dissociation, ..> indirect effect, -/- lost interaction, ... state change.
* tgfb1b group (tgfb1b, tgfb1a, tgfb5, tgfb2, tgfb3) -> tgfbr1a group (tgfbr1a, tgfbr1b, tgfbr2a, tgfbr2b, tgfbr2l)
* tgfbr1a group -> smad3b/smad3a
* ADP -> stk11
* stk11 -> prkaa1 group (prkaa1, prkaa2, prkab2, prkab1b, prkab1a, prkag2a, prkag3b, prkag3a, prkag2b, prkag1); foxo1b group (foxo1b, foxo1a, foxo3a, foxo3b) (phosphorylation)
* prkaa1 group -> foxo1b group (phosphorylation)
* AMP -> stk11
* smad10b group (smad10b, smad4a, smad10a, smad4b) -> smad3b/smad3a
* mapk8b/mapk10/mapk9 -> foxo1b group (phosphorylation)
* nlk1/nlk2 -| foxo1b group (phosphorylation)
* igf1 -> igf1ra/igf1rb
* igf1ra/igf1rb -> irs1 group (irs1, irs2b, irs2a, irs4b, irs4a)
* irs1 group -> pik3cd group (pik3cd, pik3ca, pik3cb, pik3r2, pik3r1, 130091371 [PIK3R1_2_3])
* pik3cd group -> Phosphatidylinositol-3,4,5-trisphosphate
* Phosphatidylinositol-3,4,5-trisphosphate -> pdpk1a/pdpk1b
* pdpk1a/pdpk1b -> chuk; akt3a group (akt3a, akt2, akt1, 130086533 [AKT]); sgk1 group (sgk1, sgk2b, sgk2a, sgk3, si:ch211-195b13.1) (phosphorylation)
* sgk1 group -| foxo1b group (phosphorylation)
* akt3a group -> chuk (phosphorylation)
* akt3a group -| foxo1b group (phosphorylation)
* chuk -| foxo1b group (phosphorylation)
* chuk -| ptenb/ptena
* ptenb/ptena -| Phosphatidylinositol-3,4,5-trisphosphate (dephosphorylation)
* ins/insb/130088398 [INS] -> insra/insrb
* insra/insrb -> irs1 group
* setd7 -| foxo1b group (methylation)
* L-Glutamate -> grm1b/grm1a
* grm1b/grm1a --- homer1b group (homer1b, homer3b, homer1, homer2, 130075337 [HOMER]); agap2
* homer1b group -> pik3cd group (indirect effect)
* agap2 -> pik3cd group (indirect effect)
* il6 -> stat3 (indirect effect)
* stat3 -> foxo1b group
* csnk1e -> foxo1b group (phosphorylation)
* mapk12b group (mapk12b, mapk11, mapk14b, mapk13, mapk14a, mapk12a, zgc:171775) -> foxo1b group (phosphorylation)
* cdk2 -| foxo1b group (phosphorylation)
* prmt1 -> foxo1b group (methylation)
* usp7 -| foxo1b group
* foxo1b group => ccnb1/ccnb2/ccnb3; ccnd1/ccnd2b/ccnd2a; cdkn2d; cdkn1a/cdkn1d; cdkn1ba/cdkn1bb; rbl2; plk1 group (plk1, plk2b, plk2a, plk3, plk4); gadd45bb group (gadd45bb, gadd45ga, gadd45ab, gadd45aa, gadd45ba); faslg; bcl2l11; tnfsf10; bcl6aa/bcl6ab; bnip4/bnip3/zgc:73226; atg12; gabarapa group (gabarapa, gabarapb, gabarapl2, zgc:92606); cat; sod2; atm; pck1/pck2; g6pc1a.2/g6pc1a.1/g6pc3; il7r/130106305 [IL7R]; klf2a/klf2b; s1pr1/s1pr4; rag1/rag2; fbxo25/fbxo32; si:ch73-6k14.2
* egf -> egfra/130084114 [EGFR]/130097444 [EGFR]
* egfra/130084114 [EGFR]/130097444 [EGFR] -> grb2b/grb2a
* grb2b/grb2a -> sos1/sos2
* sos1/sos2 -> hrasa group (hrasa, hrasb, kras, nras, zgc:55558)
* hrasa group -> braf/raf1a/raf1b
* braf/raf1a/raf1b -> map2k1/map2k2a (phosphorylation)
* map2k1/map2k2a -> mapk1/mapk3 (phosphorylation)
* mapk1/mapk3 -| foxo1b group (phosphorylation)

Genes:
* pik3cd (130074061): phosphatidylinositol 4,5-bisphosphate 3-kinase catalytic subunit delta isoform [K00922; EC 2.7.1.153]
* pik3ca (130083550): phosphatidylinositol 4,5-bisphosphate 3-kinase catalytic subunit alpha isoform [K00922; EC 2.7.1.153]
* pik3cb (130104548): phosphatidylinositol 4,5-bisphosphate 3-kinase catalytic subunit beta isoform isoform X1 [K00922; EC 2.7.1.153]
* g6pc1a.2 (130080546): glucose-6-phosphatase catalytic subunit 1 [K01084; EC 3.1.3.9]
* g6pc1a.1 (130080547): glucose-6-phosphatase a, catalytic subunit, tandem duplicate 1 [K01084; EC 3.1.3.9]
* g6pc3 (130080623): glucose-6-phosphatase 3 [K01084; EC 3.1.3.9]
* ptenb (130086854): phosphatidylinositol-3,4,5-trisphosphate 3-phosphatase and dual-specificity protein phosphatase PTEN [K01110; EC 3.1.3.16, 3.1.3.48, 3.1.3.67]
* ptena (130097443): phosphatidylinositol-3,4,5-trisphosphate 3-phosphatase and dual-specificity protein phosphatase PTEN [K01110; EC 3.1.3.16, 3.1.3.48, 3.1.3.67]
* pck1 (130078406): phosphoenolpyruvate carboxykinase, cytosolic [GTP] [K01596; EC 4.1.1.32]
* pck2 (130087696): phosphoenolpyruvate carboxykinase [GTP], mitochondrial [K01596; EC 4.1.1.32]
* cdk2 (130086238): cyclin-dependent kinase 2 [K02206; EC 2.7.11.22]
* pik3r2 (130070871): phosphatidylinositol 3-kinase regulatory subunit beta [K02649]
* 130091371: phosphatidylinositol 3-kinase regulatory subunit gamma isoform X1 [K02649]
* pik3r1 (130099701): phosphatidylinositol 3-kinase regulatory subunit alpha isoform X1 [K02649]
* hrasa (130086014): HRas proto-oncogene, GTPase a [K02833]
* hrasb (130091247): HRas proto-oncogene, GTPase b [K02833]
* sos1 (130077699): son of sevenless homolog 1 isoform X1 [K03099]
* sos2 (130088251): son of sevenless homolog 2 [K03099]
* cat (130073666): catalase [K03781; EC 1.11.1.6]
* skp2 (130096485): S-phase kinase-associated protein 2 isoform X1 [K03875]
* s1pr1 (130089300): sphingosine 1-phosphate receptor 1 [K04288]
* s1pr4 (130073765): sphingosine 1-phosphate receptor 4 [K04293]
* egf (130095158): pro-epidermal growth factor [K04357]
* 130084114: epidermal growth factor receptor-like [K04361; EC 2.7.10.1]
* 130097444: epidermal growth factor receptor-like [K04361; EC 2.7.10.1]
* egfra (130097620): epidermal growth factor receptor isoform X1 [K04361; EC 2.7.10.1]
* grb2b (130075992): growth factor receptor-bound protein 2b [K04364]
* grb2a (130081221): growth factor receptor-bound protein 2a isoform X1 [K04364]
* braf (130089912): serine/threonine-protein kinase B-raf isoform X1 [K04365; EC 2.7.11.1]
* raf1a (130094731): raf-1 proto-oncogene, serine/threonine kinase a isoform X1 [K04366; EC 2.7.11.1]
* raf1b (130100901): RAF proto-oncogene serine/threonine-protein kinase isoform X1 [K04366; EC 2.7.11.1]
* map2k1 (130087752): dual specificity mitogen-activated protein kinase kinase 1 [K04368; EC 2.7.12.2]
* map2k2a (130089196): dual specificity mitogen-activated protein kinase kinase 2a [K04369; EC 2.7.12.2]
* mapk1 (130088093): mitogen-activated protein kinase 1 [K04371; EC 2.7.11.24]
* mapk3 (130090659): mitogen-activated protein kinase 3 [K04371; EC 2.7.11.24]
* tgfbr2a (130075527): TGF-beta receptor type-2 [K04388; EC 2.7.11.30]
* tgfbr2b (130089558): TGF-beta receptor type-2 [K04388; EC 2.7.11.30]
* tgfbr2l (130096628): TGF-beta receptor type-2 [K04388; EC 2.7.11.30]
* faslg (130096107): tumor necrosis factor ligand superfamily member 6 [K04389]
* gadd45bb (130071526): growth arrest and DNA-damage-inducible, beta b [K04402]
* gadd45ga (130072450): growth arrest and DNA-damage-inducible, gamma a [K04402]
* gadd45ab (130081244): growth arrest and DNA-damage-inducible, alpha, b [K04402]
* gadd45aa (130094482): growth arrest and DNA-damage-inducible, alpha, a [K04402]
* gadd45ba (130100849): growth arrest and DNA-damage-inducible, beta a [K04402]
* mapk8b (130071353): mitogen-activated protein kinase 8 isoform X1 [K04440; EC 2.7.11.24]
* mapk10 (130090761): mitogen-activated protein kinase 10 isoform X1 [K04440; EC 2.7.11.24]
* mapk9 (130095375): mitogen-activated protein kinase 9 isoform X1 [K04440; EC 2.7.11.24]
* mapk12b (130069579): mitogen-activated protein kinase 12b [K04441; EC 2.7.11.24]
* mapk11 (130069580): mitogen-activated protein kinase 11 [K04441; EC 2.7.11.24]
* mapk14b (130071804): mitogen-activated protein kinase 14B isoform X1 [K04441; EC 2.7.11.24]
* zgc:171775 (130084652): STKc_p38 domain-containing protein [K04441; EC 2.7.11.24]
* mapk13 (130091708): mitogen-activated protein kinase 13 [K04441; EC 2.7.11.24]
* mapk14a (130094634): mitogen-activated protein kinase 14A isoform X1 [K04441; EC 2.7.11.24]
* mapk12a (130094797): mitogen-activated protein kinase 12 [K04441; EC 2.7.11.24]
* akt3a (130073024): RAC-gamma serine/threonine-protein kinase [K04456; EC 2.7.11.1]
* akt2 (130078309): RAC-beta serine/threonine-protein kinase [K04456; EC 2.7.11.1]
* akt1 (130085687): RAC-alpha serine/threonine-protein kinase [K04456; EC 2.7.11.1]
* 130086533: RAC-alpha serine\/threonine-protein kinase isoform X1 [K04456; EC 2.7.11.1]
* chuk (130089640): inhibitor of nuclear factor kappa-B kinase subunit alpha [K04467; EC 2.7.11.10]
* nlk1 (130075220): nemo-like kinase, type 1 [K04468; EC 2.7.11.24]
* nlk2 (130104575): serine/threonine-protein kinase NLK [K04468; EC 2.7.11.24]
* ep300b (130075991): histone acetyltransferase p300 [K04498; EC 2.3.1.48]
* ep300a (130088613): histone acetyltransferase p300 isoform X1 [K04498; EC 2.3.1.48]
* crebbpb (130095059): CREB binding protein b isoform X1 [K04498; EC 2.3.1.48]
* crebbpa (130103521): CREB-binding protein isoform X1 [K04498; EC 2.3.1.48]
* smad10b (130069280): mothers against decapentaplegic homolog 4 [K04501]
* smad4a (130075920): mothers against decapentaplegic homolog 4 [K04501]
* smad10a (130087989): mothers against decapentaplegic homolog 4 [K04501]
* smad4b (130088190): mothers against decapentaplegic homolog 4 [K04501]
* ccnd1 (130097285): G1/S-specific cyclin-D1 [K04503]
* ins (130072624): insulin [K04526]
* insb (130075603): preproinsulin b [K04526]
* 130088398: insulin [K04526]
* insra (130071496): insulin receptor a [K04527; EC 2.7.10.1]
* insrb (130105744): insulin receptor b [K04527; EC 2.7.10.1]
* sod2 (130075472): superoxide dismutase, Fe-Mn family [K04564; EC 1.15.1.1]
* grm1b (130088976): metabotropic glutamate receptor 1 [K04603]
* grm1a (130104299): metabotropic glutamate receptor 1 [K04603]
* tgfbr1a (130070912): TGF-beta receptor type-1a [K04674; EC 2.7.11.30]
* tgfbr1b (130103408): TGF-beta receptor type-1b [K04674; EC 2.7.11.30]
* stat3 (130071199): signal transducer and activator of transcription 3 isoform X1 [K04692]
* tnfsf10 (130084007): tumor necrosis factor ligand superfamily member 10 [K04721]
* atm (130076517): serine-protein kinase ATM isoform X1 [K04728; EC 2.7.11.1]
* il7r (130096490): interleukin-7 receptor subunit alpha [K05072]
* 130106305: interleukin-7 receptor subunit alpha-like [K05072]
* igf1ra (130088147): insulin-like growth factor 1a receptor isoform X1 [K05087; EC 2.7.10.1]
* igf1rb (130091356): insulin-like growth factor 1b receptor [K05087; EC 2.7.10.1]
* il6 (130069051): interleukin-6 [K05405]
* igf1 (130072306): insulin-like growth factor I [K05459]
* ccnb1 (130099675): G2/mitotic-specific cyclin-B1 [K05868]
* pdpk1a (130076607): 3-phosphoinositide-dependent protein kinase 1a [K06276; EC 2.7.11.1]
* pdpk1b (130103344): 3-phosphoinositide dependent protein kinase 1b [K06276; EC 2.7.11.1]
* cdkn2d (130100579): cyclin-dependent kinase inhibitor 2D [K06623]
* cdkn1ba (130072257): cyclin-dependent kinase inhibitor 1B [K06624]
* cdkn1bb (130078145): cyclin-dependent kinase inhibitor 1B [K06624]
* cdkn1a (130072760): cyclin-dependent kinase inhibitor 1A [K06625]
* cdkn1d (130092497): cyclin-dependent kinase inhibitor 1A [K06625]
* plk1 (130096867): serine\/threonine-protein kinase PLK1 [K06631; EC 2.7.11.21]
* mdm2 (130082677): E3 ubiquitin-protein ligase Mdm2 isoform X1 [K06643; EC 2.3.2.27]
* irs2b (130085838): insulin receptor substrate 2 [K07187]
* irs2a (130087827): insulin receptor substrate 2a [K07187]
* irs4b (130091191): insulin receptor substrate 2 [K07187]
* irs4a (130096832): insulin receptor substrate 2-B [K07187]
* 130076854: MFS transporter, SP family, solute carrier family 2 (facilitated glucose transporter), member 4 [K07191]
* prkaa1 (130078289): 5'-AMP-activated protein kinase catalytic subunit alpha-1 [K07198; EC 2.7.11.31]
* prkaa2 (130096131): 5'-AMP-activated protein kinase catalytic subunit alpha-2 [K07198; EC 2.7.11.31]
* prkab2 (130078120): 5'-AMP-activated protein kinase subunit beta-2 [K07199]
* prkab1b (130081852): 5'-AMP-activated protein kinase subunit beta-1b isoform X1 [K07199]
* prkab1a (130087075): 5'-AMP-activated protein kinase subunit beta-1a [K07199]
* prkag2a (130084026): 5'-AMP-activated protein kinase subunit gamma-2a isoform X1 [K07200]
* prkag3b (130085742): 5'-AMP-activated protein kinase subunit gamma-3b [K07200]
* prkag3a (130091014): 5'-AMP-activated protein kinase subunit gamma-1 isoform X1 [K07200]
* prkag2b (130096523): 5'-AMP-activated protein kinase subunit gamma-1 isoform X1 [K07200]
* prkag1 (130100575): 5'-AMP-activated protein kinase subunit gamma-1 [K07200]
* foxo1b (130078578): forkhead box protein O1 [K07201]
* foxo1a (130100523): forkhead box protein O1 [K07201]
* stk11 (130103362): serine/threonine-protein kinase STK11 [K07298; EC 2.7.11.1]
* zgc:55558 (130075255): GTPase KRas [K07827]
* kras (130086042): GTPase KRas isoform X1 [K07827]
* nras (130091702): GTPase NRas [K07828]
* atg12 (130103997): ubiquitin-like protein ATG12 [K08336]
* gabarapa (130071236): GABA(A) receptor-associated protein a [K08341]
* gabarapb (130075635): GABA(A) receptor-associated protein b [K08341]
* gabarapl2 (130085991): gamma-aminobutyric acid receptor-associated protein-like 2 [K08341]
* zgc:92606 (130103666): gamma-aminobutyric acid receptor-associated protein-like 1 [K08341]
* plk2b (130091592): serine\/threonine-protein kinase PLK2b [K08861; EC 2.7.11.21]
* plk2a (130096589): serine\/threonine-protein kinase PLK2 [K08861; EC 2.7.11.21]
* plk3 (130071532): serine\/threonine-protein kinase PLK3 [K08862; EC 2.7.11.21]
* plk4 (130088334): serine\/threonine-protein kinase PLK4 [K08863; EC 2.7.11.21]
* csnk1e (130088596): casein kinase I isoform X1 [K08960; EC 2.7.11.1]
* foxg1a (130069896): forkhead box protein G [K09385]
* foxg1c (130078317): forkhead box protein G [K09385]
* foxg1d (130079688): forkhead box protein G [K09385]
* foxg1b (130079889): forkhead box protein G [K09385]
* foxo3a (130088968): forkhead box protein O3 [K09408]
* foxo3b (130104333): forkhead box protein O3 [K09408]
* ccnd2b (130069581): G1/S-specific cyclin-D2 [K10151]
* ccnd2a (130085288): G1/S-specific cyclin-D2 [K10151]
* fbxo25 (130090542): F-box only protein 25 isoform X1 [K10305]
* fbxo32 (130101933): F-box only protein 32 [K10305]
* rag1 (130073701): V(D)J recombination-activating protein 1 [K10628; EC 2.3.2.27]
* rag2 (130073695): recombination-activating protein 2 [K10988]
* sirt1 (130068986): NAD-dependent protein deacetylase sirtuin-1 [K11411; EC 2.3.1.286]
* setd7 (130089750): [histone H3]-lysine4 N-methyltransferase [K11431; EC 2.1.1.364]
* prmt1 (130088489): type I protein arginine methyltransferase [K11434; EC 2.1.1.319]
* usp7 (130090682): ubiquitin carboxyl-terminal hydrolase 7 isoform X1 [K11838; EC 3.4.19.12]
* sgk1 (130075303): serine\/threonine-protein kinase Sgk1 isoform X1 [K13302; EC 2.7.11.1]
* si:ch211-195b13.1 (130087966): STKc_SGK domain-containing protein isoform X1 [K13302; EC 2.7.11.1]
* sgk2b (130101924): serine\/threonine-protein kinase Sgk2b [K13302; EC 2.7.11.1]
* sgk2a (130091259): serine\/threonine-protein kinase Sgk2 isoform X1 [K13303; EC 2.7.11.1]
* sgk3 (130083917): serine\/threonine-protein kinase Sgk3 [K13304; EC 2.7.11.1]
* tgfb1b (130096464): transforming growth factor beta-1 proprotein [K13375]
* tgfb1a (130104467): transforming growth factor, beta 1a [K13375]
* tgfb5 (130084737): transforming growth factor beta-2 proprotein [K13376]
* tgfb2 (130096578): transforming growth factor beta-2 proprotein [K13376]
* tgfb3 (130077528): transforming growth factor beta-3 proprotein [K13377]
* homer1b (130072530): homer [K15010]
* 130075337: homer [K15010]
* homer3b (130086612): homer [K15010]
* homer1 (130088057): homer [K15010]
* homer2 (130088802): homer [K15010]
* bnip4 (130070579): BCL2/adenovirus E1B 19 kDa protein-interacting protein 3 [K15464]
* zgc:73226 (130088201): BCL2/adenovirus E1B 19 kDa protein-interacting protein 3 [K15464]
* bnip3 (130090630): BCL2/adenovirus E1B 19 kDa protein-interacting protein 3 [K15464]
* bcl6aa (130081303): B-cell lymphoma 6 protein [K15618]
* bcl6ab (130096779): B-cell lymphoma 6 protein [K15618]
* irs1 (130077911): insulin receptor substrate 1-B isoform X1 [K16172]
* rbl2 (130080380): retinoblastoma-like protein 2 [K16332]
* bcl2l11 (130085094): Bcl-2-like protein 11 [K16341]
* klf2a (130089305): krueppel-like factor 2 [K17845]
* klf2b (130105622): krueppel-like factor 2 [K17845]
* agap2 (130090565): Arf-GAP with GTPase, ANK repeat and PH domain-containing protein 2 [K17848]
* ccnb2 (130069926): G2/mitotic-specific cyclin-B2 [K21770]
* ccnb3 (130074055): G2/mitotic-specific cyclin-B3 [K21771]
* smad3b (130087891): mothers against decapentaplegic homolog 3 [K23605]
* smad3a (130099612): mothers against decapentaplegic homolog 3 [K23605]
* si:ch73-6k14.2 (130087292): protein DEPP1 [K27679]
